# Chromatin organisation > post-translational histone modification > histone acetylation > NuA4 histone acetyltransferase complex > Piccolo module > component EAF6

Organism: Salvia bowleyana
Source: MapMan bin assignment (PLAZA 5.0)

Genes assigned to this bin (2):
- SalBow3G2247
- SalBow4G1878

Identifier: 12.3.1.1.1.2
Parent bin: Chromatin organisation > post-translational histone modification > histone acetylation > NuA4 histone acetyltransferase complex > Piccolo module
